Alanine, aspartate and glutamate metabolism - Baumannia cicadellinicola Hc (Homalodisca coagulata)
KEGG pathway bci00250
Organism: Baumannia cicadellinicola Hc (Homalodisca coagulata) (Prokaryotes > Bacteria > other Gammaproteobacteria > Palibaumannia)
Genes are placed on KEGG's reference pathway by orthology. The organism may not use every step.
Class: Metabolism > Amino acid metabolism

## Reactions
L-Glutamine => Ammonia + L-Glutamate. L-Glutamine + H2O <=> L-Glutamate + Ammonia (R00256, EC 6.3.5.5). Catalysed by carbamoyl-phosphate synthase large subunit: carB (BCI_0560); carbamoyl-phosphate synthase small subunit: carA (BCI_0559).
L-Glutamine => Carbamoyl phosphate. 2 ATP + L-Glutamine + HCO3- + H2O <=> 2 ADP + Orthophosphate + L-Glutamate + Carbamoyl phosphate (R00575, EC 6.3.5.5). Catalysed by carbamoyl-phosphate synthase large subunit: carB; carbamoyl-phosphate synthase small subunit: carA.
L-Glutamine => D-Glucosamine 6-phosphate. L-Glutamine + D-Fructose 6-phosphate <=> L-Glutamate + D-Glucosamine 6-phosphate (R00768, EC 2.6.1.16). Catalysed by glutamine---fructose-6-phosphate transaminase (isomerizing): glmS (BCI_0138).
L-Glutamine => 5-Phosphoribosylamine. 5-Phosphoribosylamine + Diphosphate + L-Glutamate <=> L-Glutamine + 5-Phospho-alpha-D-ribose 1-diphosphate + H2O (R01072, EC 2.4.2.14). Catalysed by amidophosphoribosyltransferase: purF (BCI_0368).
L-Aspartate <=> Oxaloacetate. L-Aspartate + 2-Oxoglutarate <=> Oxaloacetate + L-Glutamate (R00355, EC 2.6.1.1). Catalysed by aspartate aminotransferase: aspC (BCI_0407).
L-Aspartate => Oxaloacetate. L-Aspartate + H2O + Oxygen <=> Oxaloacetate + Ammonia + Hydrogen peroxide (R00357, EC 1.4.3.16). Catalysed by L-aspartate oxidase: nadB (BCI_0614).
L-Aspartate => Fumarate. L-Aspartate <=> Fumarate + Ammonia (R00490, EC 4.3.1.1). Catalysed by aspartate ammonia-lyase: aspA (BCI_0593).
L-Aspartate => N6-(1,2-Dicarboxyethyl)-AMP. GTP + IMP + L-Aspartate <=> GDP + Orthophosphate + N6-(1,2-Dicarboxyethyl)-AMP (R01135, EC 6.3.4.4). Catalysed by adenylosuccinate synthase: purA (BCI_0577).
N6-(1,2-Dicarboxyethyl)-AMP => Fumarate. N6-(1,2-Dicarboxyethyl)-AMP <=> Fumarate + AMP (R01083, EC 4.3.2.2). Catalysed by adenylosuccinate lyase: purB (BCI_0423).
L-Aspartate => N-Carbamoyl-L-aspartate. Carbamoyl phosphate + L-Aspartate <=> Orthophosphate + N-Carbamoyl-L-aspartate (R01397, EC 2.1.3.2). Catalysed by aspartate carbamoyltransferase catalytic subunit: pyrB (BCI_0258); aspartate carbamoyltransferase regulatory subunit: pyrI (BCI_0259).
